TCA cycle in Thermoanaerobacterium thermosaccharolyticum M0795

Genome GCF_000328545.1 (Clostridia); 6 of 16 orthologous groups present.

- AcnA, Aconitase A (COG1048; EC 4.2.1.3): THETHE_RS11225 (WP_015312335.1, 641 aa)
  citrate = D-threo-isocitrate
- Icd, Isocitrate dehydrogenase (COG0538; EC 1.1.1.42): THETHE_RS11320 (WP_015312352.1, 403 aa)
  D-threo-isocitrate + NADP(+) = 2-oxoglutarate + CO2 + NADPH
- LeuB, Isocitrate dehydrogenase (COG0473; EC 1.1.1.42): THETHE_RS00090 (WP_015310603.1, 355 aa)
  D-threo-isocitrate + NADP(+) = 2-oxoglutarate + CO2 + NADPH
- TtdA, Fumarate hydratase class I, N-terminal domain (COG1951; EC 4.2.1.2): THETHE_RS00330 (WP_015310637.1, 280 aa)
  (S)-malate = fumarate + H2O
- FumA, Fumarate hydratase class I, C-terminal domain (COG1838; EC 4.2.1.2): THETHE_RS00335 (WP_015310638.1, 182 aa)
  (S)-malate = fumarate + H2O
- Mdh, Malate dehydrogenase (COG0039; EC 1.1.1.37): THETHE_RS11970 (WP_015312470.1, 311 aa)
  (S)-malate + NAD(+) = oxaloacetate + NADH + H(+)
Not found in this genome: GltA (COG0372), AcnB (COG1049), IcdM (COG2838), SucA (COG0567), SucD (COG0074), SucC (COG0045), SdhA (COG1053), SdhB/FrdB (COG0479), FumC (COG0114), AllD (COG2055)
